Chromatin organisation > post-translational histone modification > histone lysine methylation > JmjC group histone demethylase activities > histone demethylase (JMJD6)
Punica granatum, MapMan bin assignment (PLAZA 5.0)

Identifier: 12.3.3.8.3
Parent bin: Chromatin organisation > post-translational histone modification > histone lysine methylation > JmjC group histone demethylase activities

Genes assigned to this bin (2):
- PGR004G0672
- PGR042G2032
